EMBL GEMs Acetitomaculum ruminis DSM 5522: Energy Metabolism
Organism: Acetitomaculum ruminis DSM 5522
5 reactions and 6 genes.
The model file names no subsystems; reactions are grouped by the subsystem or pathway that their identifiers have in BiGG, VMH, KEGG or MetaCyc, so a group may be only a fragment of its pathway.

1. Quinon:iron(III) oxidoreductase (FERIRDe)
   2 Fe3+ [extracellular space] + Ubiquinol [cytosol] => 2 Fe2+ [extracellular space] + 2 H+ [extracellular space] + Ubiquinone [cytosol]

2. NADH dehydrogenase (NADHDH)
   3 H+ [cytosol] + NADH [cytosol] + Ubiquinone [cytosol] => NAD+ [cytosol] + 2 H+ [extracellular space] + Ubiquinol [cytosol]
   Genes: WP_092869769.1 or WP_092869770.1 or WP_092873034.1

3. Succinate dehydrogenase cytochrome b (SUCD3)
   FADH2 + Ubiquinone => FAD + Ubiquinol  (cytosol)
   Genes: WP_092870882.1

4. Ferredoxin NADH linked hydrogenase (HYDFDN)
   3 H+ + NADH + Ferredoxin (reduced form 4:2) => 2 H2 + NAD+ + Ferredoxin (oxidized form 4:2)  (cytosol)
   Genes: WP_092873034.1 and WP_092873036.1 and WP_092873038.1

5. Ferredoxin NADPH linked hydrogenase (HYDFDN2r)
   2 H2 + NADP+ + Ferredoxin (oxidized form 4:2) <=> 3 H+ + NADPH + Ferredoxin (reduced form 4:2)  (cytosol)
   Genes: WP_092873034.1 and WP_092873036.1 and WP_092873038.1

Genes: WP_092873034.1, WP_092873036.1, WP_092873038.1, WP_092869769.1, WP_092869770.1, WP_092870882.1